Organism: Brachypodium distachyon
Source: MapMan bin assignment (PLAZA 5.0)

HRD1 E3 ligase complex (8):
- LOC100823150 (ERAD-associated E3 ubiquitin-protein ligase HRD1)
- LOC100833774 (protein OS-9 homolog)
- LOC100838229 (uncharacterized LOC100838229)
- LOC100838340 (uncharacterized LOC100838340)
- LOC100839974 (ERAD-associated E3 ubiquitin-protein ligase component HRD3)
- LOC100840726 (ubiquitin-conjugating enzyme E2 7)
- LOC100841313 (ubiquitin-conjugating enzyme E2 7)
- LOC100846690 (ERAD-associated E3 ubiquitin-protein ligase HRD1)

Substrate extraction (3):
LOC100827840, LOC100831846, LOC100834672

Substrate processing (3):
- LOC100835300 (probable ubiquitin conjugation factor E4)
- LOC100836739 (peptide-N(4)-(N-acetyl-beta-glucosaminyl)asparagine amidase)
- LOC100844705 (phospholipase A-2-activating protein)

Delivery to (8):
LOC100838271 LOC100830741 LOC100830156 LOC100825650 LOC100823267 LOC100823797 LOC100825963 LOC112271456

MapMan bin: Protein homeostasis > ubiquitin-proteasome system > membrane-associated protein degradation > ER-associated protein degradation (ERAD)
Identifier: 19.2.4.2
Parent bin: Protein homeostasis > ubiquitin-proteasome system > membrane-associated protein degradation
Child terms with annotated genes: Protein homeostasis > ubiquitin-proteasome system > membrane-associated protein degradation > ER-associated protein degradation (ERAD) > HRD1 E3 ubiquitin ligase complex (8); Protein homeostasis > ubiquitin-proteasome system > membrane-associated protein degradation > ER-associated protein degradation (ERAD) > substrate extraction (3); Protein homeostasis > ubiquitin-proteasome system > membrane-associated protein degradation > ER-associated protein degradation (ERAD) > substrate processing (3); Protein homeostasis > ubiquitin-proteasome system > membrane-associated protein degradation > ER-associated protein degradation (ERAD) > delivery to proteasome (8)
